EMBL GEMs Neorickettsia helminthoeca str Oregon: Exchange and demand reactions
Organism: Neorickettsia helminthoeca str Oregon
87 reactions.

Boundary reactions, extracellular space, both ways: D-Glucose; H2O; H+; 2-Oxobutanoate; L-Leucine; L-alanine-D-glutamate-meso-2,6-diaminoheptanedioate; 4-Aminobenzoate; L-Alanine; Chloride; L-alanine-D-glutamate-meso-2,6-diaminoheptanedioate-D-alanine; Acetoacetate; Acetaldehyde; Acetate; Phosphate; Ammonium; 2-Oxoglutarate; L-Asparagine; D-Alanine; Glycine; L-Threonine; L-Arginine; Cys-Gly; N-Acetyl-D-glucosamine(anhydrous)N-Acetylmuramic acid; Fe3+; L-Lysine; Ornithine; L-Aspartate; L-Phenylalanine; Potassium; L-Proline; Benzoate; Calcium; Magnesium; Mn2+; Co2+; Zinc; Formate; CO2; Coenzyme A; Cu2+; O2; D-Lactate; D-Serine; H2; Fe2+; Enterochelin; Fe-enterobactin; Sn-Glycero-3-phosphoethanolamine; Glycerophosphoglycerol; D-Glutamate; Glycerol 3-phosphate; Glycine betaine; Glycolate; Glycerol; Carbonic acid; Hydrogen sulfide; L-Histidine; 4-Hydroxyphenylacetate; L-Isoleucine; Myo-Inositol; Two linked disacharide pentapeptide murein units (uncrosslinked, middle of chain); Two disacharide linked murein units, pentapeptide crosslinked tetrapeptide (A2pm->D-ala) (middle of chain); Three disacharide linked murein units (pentapeptide crosslinked tetrapeptide (A2pm->D-ala) tetrapeptide corsslinked tetrapeptide (A2pm->D-ala)) (middle of chain); Two disacharide linked murein units, tetrapeptide corsslinked tetrapeptide (A2pm->D-ala) (middle of chain); Three disacharide linked murein units (tetrapeptide crosslinked tetrapeptide (A2pm->D-ala) & tetrapeptide corsslinked tetrapeptide (A2pm->D-ala)) (middle of chain); Two linked disacharide pentapeptide and tetrapeptide murein units (uncrosslinked, middle of chain); Two linked disacharide tetrapeptide murein units (uncrosslinked, middle of chain); Two linked disacharide tetrapeptide and tripeptide murein units (uncrosslinked, middle of chain); Two linked disacharide pentapeptide and tripeptide murein units (uncrosslinked, middle of chain); L-Methionine; NMN; Nitrite; Nitrate; Phenylacetic acid; D-O-Phosphoserine; L-Tryptophan; L-Tyrosine; L-Valine; Salmochelin-S4-Fe-III; Salmochelin-S4; Shikimate; Sulfur.

Boundary reactions, cytosol, leaves the system: P-Cresol; 4-Hydroxy-benzyl alcohol; 5'-deoxyribose; Heme O; Lipoate (protein bound).